# Protein biosynthesis > translation initiation > Pre-Initiation Complex (PIC) module > eIF2 Met-tRNA binding factor activity > eIF2-GDP recycling complex (eIF2B)

Organism: Sorghum bicolor
Source: MapMan bin assignment (PLAZA 5.0)

Protein biosynthesis > translation initiation > Pre-Initiation Complex (PIC) module > eIF2 Met-tRNA binding factor activity > eIF2-GDP recycling complex (eIF2B) > component eIF2B-alpha (1):
- LOC8063291 (translation initiation factor eIF-2B subunit alpha)

Protein biosynthesis > translation initiation > Pre-Initiation Complex (PIC) module > eIF2 Met-tRNA binding factor activity > eIF2-GDP recycling complex (eIF2B) > component eIF2B-beta (1):
LOC110431656

Protein biosynthesis > translation initiation > Pre-Initiation Complex (PIC) module > eIF2 Met-tRNA binding factor activity > eIF2-GDP recycling complex (eIF2B) > component eIF2B-gamma (1):
LOC8064502

Protein biosynthesis > translation initiation > Pre-Initiation Complex (PIC) module > eIF2 Met-tRNA binding factor activity > eIF2-GDP recycling complex (eIF2B) > component eIF2B-delta (2):
LOC8057240, LOC8084422

Protein biosynthesis > translation initiation > Pre-Initiation Complex (PIC) module > eIF2 Met-tRNA binding factor activity > eIF2-GDP recycling complex (eIF2B) > component eIF2B-epsilon (1):
- LOC8084691 (translation initiation factor eIF-2B subunit epsilon)

Identifier: 17.4.1.2.3
Parent bin: Protein biosynthesis > translation initiation > Pre-Initiation Complex (PIC) module > eIF2 Met-tRNA binding factor activity
Child terms with annotated genes: Protein biosynthesis > translation initiation > Pre-Initiation Complex (PIC) module > eIF2 Met-tRNA binding factor activity > eIF2-GDP recycling complex (eIF2B) > component eIF2B-alpha (1); Protein biosynthesis > translation initiation > Pre-Initiation Complex (PIC) module > eIF2 Met-tRNA binding factor activity > eIF2-GDP recycling complex (eIF2B) > component eIF2B-beta (1); Protein biosynthesis > translation initiation > Pre-Initiation Complex (PIC) module > eIF2 Met-tRNA binding factor activity > eIF2-GDP recycling complex (eIF2B) > component eIF2B-gamma (1); Protein biosynthesis > translation initiation > Pre-Initiation Complex (PIC) module > eIF2 Met-tRNA binding factor activity > eIF2-GDP recycling complex (eIF2B) > component eIF2B-delta (2); Protein biosynthesis > translation initiation > Pre-Initiation Complex (PIC) module > eIF2 Met-tRNA binding factor activity > eIF2-GDP recycling complex (eIF2B) > component eIF2B-epsilon (1)
